Organism: Capsicum annuum
Source: MapMan bin assignment (PLAZA 5.0)

Genes assigned to this bin (1):
- CAN.G990.6

MapMan bin: Cytoskeleton organisation > actin and tubulin folding > post-CCT Tubulin folding pathway > TFC tubulin folding cofactors > cofactor (TFC-E)
Identifier: 20.3.3.1.5
Parent bin: Cytoskeleton organisation > actin and tubulin folding > post-CCT Tubulin folding pathway > TFC tubulin folding cofactors
